Organism: Triticum aestivum
Source: MapMan bin assignment (PLAZA 5.0)

Genes assigned to this bin (3):
- LOC123068463 (urease accessory protein G)
- LOC123183129 (urease accessory protein G)
- LOC123146162 (urease accessory protein G)

MapMan bin: Amino acid metabolism > degradation > arginine > urease accessory protein activities > urease accessory protein (ureG)
Identifier: 4.2.1.3.3
Parent bin: Amino acid metabolism > degradation > arginine > urease accessory protein activities
